Acetyl-CoA biosynthesis in Faecalibacterium langellae

Class: Metabolic intermediate biosynthesis. Proteins placed by automatic annotation (unreviewed entries).

Sub-pathway: acetyl-CoA from acetate
Step 1 of 2: acetate kinase (EC 2.7.2.1). Genes: ackA (CGS46_06045, A0A2A6ZBE4)
  acetate + ATP = acetyl phosphate + ADP [RHEA:11352]
